One subsystem of AGORA2 Bacteroides stercoris ERR2230162, a genome-scale metabolic model of Bacteroides stercoris ERR2230162, version 2.01: 25 reactions and 21 genes.

reaction | equation | compartment | EC | gene rule | PMID
4-amino-4-deoxychorismate synthase | chorismate + L-glutamine -> 4-amino-4-deoxychorismate + L-glutamate | cytosol | 2.6.1.85 | ERR2230162.contigs.RAST.CDS.535 or ERR2230162.contigs.RAST.CDS.535 or ERR2230162.contigs.RAST.CDS.452 | -
4-aminobenzoate synthase | 4-amino-4-deoxychorismate -> 4-Aminobenzoate + proton + Pyruvate | cytosol | 4.1.3.38 | ERR2230162.contigs.RAST.CDS.451 | -
dihydropteroate synthase | 2-Amino-4-hydroxy-6-hydroxymethyl-7,8-dihydropteridine + 4-Aminobenzoate -> Dihydropteroate + Water | cytosol | 2.5.1.15 | ERR2230162.contigs.RAST.CDS.3182 | -
dihydrofolate synthase | ATP + Dihydropteroate + L-glutamate -> ADP + 7,8-Dihydrofolate + proton + hydrogenphosphate | cytosol | 6.3.2.12 | ERR2230162.contigs.RAST.CDS.2533 and ERR2230162.contigs.RAST.CDS.2533 | -
dihydrofolate reductase | 7,8-Dihydrofolate + Nicotinamide adenine dinucleotide phosphate <-> Folate + Nicotinamide adenine dinucleotide phosphate - reduced | cytosol | 1.5.1.3 | ERR2230162.contigs.RAST.CDS.2955 | -
Dihydrofolate Reductase | 7,8-Dihydrofolate + proton + Nicotinamide adenine dinucleotide phosphate - reduced <-> Nicotinamide adenine dinucleotide phosphate + 5,6,7,8-Tetrahydrofolate | cytosol | 1.5.1.3 | ERR2230162.contigs.RAST.CDS.2955 | -
TetrahydrofolateL-glutamate gamma-ligase (ADP-forming) | ATP + L-glutamate + 5,6,7,8-Tetrahydrofolate -> ADP + proton + hydrogenphosphate + Tetrahydrofolyl-[Glu](2) | cytosol | 6.3.2.17 | ERR2230162.contigs.RAST.CDS.2533 and ERR2230162.contigs.RAST.CDS.2533 | -
Formate-Tetrahydrofolate Ligase | ATP + Formate + 5,6,7,8-Tetrahydrofolate -> 10-Formyltetrahydrofolate + ADP + hydrogenphosphate | cytosol | 6.3.2.17 | ERR2230162.contigs.RAST.CDS.3416 | -
Folylpolyglutamate Synthetase (10Fthf) | 10-Formyltetrahydrofolate + ATP + 4 L-glutamate -> 10-formyltetrahydrofolate-[Glu](5) + ADP + 3 Water + proton + hydrogenphosphate | cytosol | 6.3.2.17 | ERR2230162.contigs.RAST.CDS.2533 and ERR2230162.contigs.RAST.CDS.2533 | -
formyltetrahydrofolate deformylase | 10-Formyltetrahydrofolate + Water -> Formate + proton + 5,6,7,8-Tetrahydrofolate | cytosol | 3.5.1.10 | ERR2230162.contigs.RAST.CDS.1404 | -
Glutamate formiminotransferase (EC 2.1.2.5) @ Glutamate formyltransferase | 5-Formiminotetrahydrofolate + L-glutamate <-> N-Formimidoyl-L-glutamate + proton + 5,6,7,8-Tetrahydrofolate | cytosol | 2.1.2.5 | ERR2230162.contigs.RAST.CDS.2028 | -
Methenyltetrahydrofolate Cyclohydrolase | Water + 5,10-Methenyltetrahydrofolate <-> 10-Formyltetrahydrofolate + proton | cytosol | 3.5.4.9 | ERR2230162.contigs.RAST.CDS.3416 or (ERR2230162.contigs.RAST.CDS.981 and ERR2230162.contigs.RAST.CDS.981) | -
dihydropteroate synthase | 2-Amino-4-hydroxy-6-hydroxymethyl-7,8-dihydropteridine diphosphate + 4-Aminobenzoate -> Dihydropteroate + Diphosphate | cytosol | 2.5.1.15 | ERR2230162.contigs.RAST.CDS.3182 | -
alkaline phosphatase (Dihydroneopterin) | 7,8-dihydroneopterin 3-triphosphate(4-) + 3 Water -> Dihydroneopterin + 2 proton + 3 hydrogenphosphate | cytosol | 3.1.3.1 | ERR2230162.contigs.RAST.CDS.1213 or ERR2230162.contigs.RAST.CDS.2691 or ERR2230162.contigs.RAST.CDS.3171 | -
dihydroneopterin aldolase | Dihydroneopterin -> 2-Amino-4-hydroxy-6-hydroxymethyl-7,8-dihydropteridine + glycolaldehyde | cytosol | 4.1.2.25 | ERR2230162.contigs.RAST.CDS.2872 | -
2-amino-4-hydroxy-6-hydroxymethyldihydropteridine diphosphokinase | 2-Amino-4-hydroxy-6-hydroxymethyl-7,8-dihydropteridine + ATP -> 2-Amino-4-hydroxy-6-hydroxymethyl-7,8-dihydropteridine diphosphate + AMP + proton | cytosol | 2.7.6.3 | ERR2230162.contigs.RAST.CDS.1050 or ERR2230162.contigs.RAST.CDS.672 | -
Meso-diaminopimelate D-dehydrogenase | meso-2,6-Diaminoheptanedioate + Water + Nicotinamide adenine dinucleotide phosphate <-> proton + L-2-Amino-6-oxopimelate + Nicotinamide adenine dinucleotide phosphate - reduced + Ammonium | cytosol | 1.4.1.16 | ERR2230162.contigs.RAST.CDS.3000 | -
Formiminotetrahydrofolate Cyclodeaminase (Ec 4.3.1.4) | 5-Formiminotetrahydrofolate + 2 proton <-> 5,10-Methenyltetrahydrofolate + Ammonium | cytosol | 3.2.1.18 | ERR2230162.contigs.RAST.CDS.2030 | -
Methylenetetrahydrofolate Dehydrogenase (NADP) | 5,10-Methylenetetrahydrofolate + Nicotinamide adenine dinucleotide phosphate <-> 5,10-Methenyltetrahydrofolate + Nicotinamide adenine dinucleotide phosphate - reduced | cytosol | 1.5.1.5 | ERR2230162.contigs.RAST.CDS.981 and ERR2230162.contigs.RAST.CDS.981 | -
5-Formethyltetrahydrofolate Cyclo-Ligase | 5-formyltetrahydrofolate(2-) + ATP -> ADP + 5,10-Methenyltetrahydrofolate + hydrogenphosphate | cytosol | 6.3.3.2 | ERR2230162.contigs.RAST.CDS.2768 | -
methylenetetrahydrofolate reductase NADPH2 | 5-Methyltetrahydrofolate + Nicotinamide adenine dinucleotide phosphate <-> 2 proton + 5,10-Methylenetetrahydrofolate + Nicotinamide adenine dinucleotide phosphate - reduced | cytosol | 1.5.1.20 | ERR2230162.contigs.RAST.CDS.2342 | -
GTP 7, 8-8, 9-Dihydrolase | GTP + Water -> Formamidopyrimidine nucleoside triphosphate | cytosol | 3.5.4.16 | ERR2230162.contigs.RAST.CDS.2674 | -
Formamidopyrimidine Nucleoside Triphosphate 7, 8-8, 9-Dihydrolase | Formamidopyrimidine nucleoside triphosphate + Water -> 2,5-Diaminopyrimidine nucleoside triphosphate + Formate + proton | cytosol | 3.5.4.16 | ERR2230162.contigs.RAST.CDS.2674 | -
GTP 7, 8-8, 9-Dihydrolase | 2,5-Diaminopyrimidine nucleoside triphosphate -> 2,5-Diamino-6-(5-triphosphoryl-3,4-trihydroxy-2-oxopentyl)- amino-4-oxopyrimidine | cytosol | 3.5.4.16 | ERR2230162.contigs.RAST.CDS.2674 | -
2-Amino-4-Hydroxy-6- (Erythro-1, 2, 3-Trihydroxypropyl) Dihydropteridine Triphosphate 7, 8-8, 9-Dihydrolase | 7,8-dihydroneopterin 3-triphosphate(4-) + Water -> 2,5-Diamino-6-(5-triphosphoryl-3,4-trihydroxy-2-oxopentyl)- amino-4-oxopyrimidine | cytosol | 3.5.4.16 | ERR2230162.contigs.RAST.CDS.2674 | -

Genes: ERR2230162.contigs.RAST.CDS.451, ERR2230162.contigs.RAST.CDS.535, ERR2230162.contigs.RAST.CDS.452, ERR2230162.contigs.RAST.CDS.1213, ERR2230162.contigs.RAST.CDS.2691, ERR2230162.contigs.RAST.CDS.3171, ERR2230162.contigs.RAST.CDS.3000, ERR2230162.contigs.RAST.CDS.2955, ERR2230162.contigs.RAST.CDS.2533, ERR2230162.contigs.RAST.CDS.2872, ERR2230162.contigs.RAST.CDS.3182, ERR2230162.contigs.RAST.CDS.2030, ERR2230162.contigs.RAST.CDS.2768, ERR2230162.contigs.RAST.CDS.1404, ERR2230162.contigs.RAST.CDS.3416, ERR2230162.contigs.RAST.CDS.2028, ERR2230162.contigs.RAST.CDS.1050, ERR2230162.contigs.RAST.CDS.672, ERR2230162.contigs.RAST.CDS.2342, ERR2230162.contigs.RAST.CDS.981, ERR2230162.contigs.RAST.CDS.2674

Subsystem: Folate metabolism